# RNA processing > RNA modification > histidine-tRNA maturation > histidine-tRNA guanylyltransferase (ICA)

Organism: Elaeis guineensis
Source: MapMan bin assignment (PLAZA 5.0)

Genes assigned to this bin (1):
- p5.00_sc00086_p0051

Identifier: 16.5.10.1
Parent bin: RNA processing > RNA modification > histidine-tRNA maturation
